Clusters of the STRING functional association network
Organism: Puccinia coronata
Each line gives the genes, then the name.

PCANC_24048 (Med12 domain-containing protein); PCANC_19687 (Uncharacterized protein); MED5 (Mediator of RNA polymerase II transcription subunit 5); PCANC_27040 (Med12 domain-containing protein); PCANC_21069 (Uncharacterized protein); PCANC_12493 (Med12 domain-containing protein); PCANC_12483 (Med12 domain-containing protein); PCANC_19373 (Med12 domain-containing protein); PCANC_12424 (Mediator of RNA polymerase II transcription subunit 1); MED5-2 (Mediator of RNA polymerase II transcription subunit 5); MED5-3 (Mediator of RNA polymerase II transcription subunit 5) -> Mediator complex, subunit Med12, and Mediator complex subunit Med5
PCANC_19687 (Uncharacterized protein); PCANC_27040 (Med12 domain-containing protein); PCANC_19373 (Med12 domain-containing protein); PCANC_12424 (Mediator of RNA polymerase II transcription subunit 1); MED5-3 (Mediator of RNA polymerase II transcription subunit 5) -> Mediator complex, subunit Med12, and Mediator complex subunit Med5
PCANC_27701 (Uncharacterized protein); PCANC_26258 (Uncharacterized protein); PCANC_02277 (Uncharacterized protein); PCANC_27540 (Uncharacterized protein); PCANC_09964 (Uncharacterized protein); PCANC_09842 (Uncharacterized protein); PCANC_27244 (Cutinase domain-containing protein); PCANC_23853 (BAG domain-containing protein); PCANC_17361 (Uncharacterized protein); PCANC_26817 (Uncharacterized protein); PCANC_19089 (Uncharacterized protein); PCANC_24619 (BUD22 domain-containing protein); PCANC_12122 (Uncharacterized protein); PCANC_19429 (Uncharacterized protein); PCANC_06001 (Uncharacterized protein); PCANC_24456 (Cutinase domain-containing protein); PCANC_10629 (BUD22 domain-containing protein) -> Mixed, incl. Bud22 domain, and Protein localization to heterochromatin
PCANC_27540 (Uncharacterized protein); PCANC_09964 (Uncharacterized protein); PCANC_09842 (Uncharacterized protein); PCANC_27244 (Cutinase domain-containing protein); PCANC_17361 (Uncharacterized protein); PCANC_26817 (Uncharacterized protein); PCANC_24619 (BUD22 domain-containing protein); PCANC_19429 (Uncharacterized protein); PCANC_24456 (Cutinase domain-containing protein); PCANC_10629 (BUD22 domain-containing protein) -> Bud22 domain, and Protein localization to heterochromatin
PCANC_17361 (Uncharacterized protein); PCANC_26817 (Uncharacterized protein); PCANC_24619 (BUD22 domain-containing protein); PCANC_19429 (Uncharacterized protein); PCANC_10629 (BUD22 domain-containing protein) -> Bud22 domain, and Protein localization to heterochromatin
PCANC_27701 (Uncharacterized protein); PCANC_23853 (BAG domain-containing protein); PCANC_19089 (Uncharacterized protein); PCANC_12122 (Uncharacterized protein); PCANC_06001 (Uncharacterized protein) -> Mixed, incl. BAG domain
PCANC_22186 (Uncharacterized protein); PCANC_19341 (Cellulase domain-containing protein); PCANC_13629 (Fn3_like domain-containing protein); PCANC_21889 (Cellulase domain-containing protein); PCANC_21169 (Uncharacterized protein); PCANC_20244 (Beta-glucosidase); PCANC_15608 (Rick_17kDa_Anti domain-containing protein); PCANC_13913 (Uncharacterized protein); PCANC_14061 (Uncharacterized protein); PCANC_10939 (Cellulase domain-containing protein); PCANC_05511 (Cellulase domain-containing protein); PCANC_03144 (Uncharacterized protein); PCANC_02959 (Cellulase domain-containing protein); PCANC_27089 (Uncharacterized protein); PCANC_23171 (Cellulase domain-containing protein); PCANC_19001 (Uncharacterized protein); PCANC_01153 (Cellulase domain-containing protein); PCANC_12244 (Rick_17kDa_Anti domain-containing protein); PCANC_17635 (Cellulase domain-containing protein); PCANC_16304 (Uncharacterized protein); PCANC_14841 (1,3-beta-glucanosyltransferase); PCANC_16787 (Uncharacterized protein); PCANC_09332 (Uncharacterized protein); PCANC_08376 (Cellulase domain-containing protein); PCANC_03306 (Cellulase domain-containing protein); PCANC_13258 (Cellulase domain-containing protein); PCANC_13795 (FKS1_dom1 domain-containing protein); PCANC_08391 (Uncharacterized protein); PCANC_08813 (Cellulase domain-containing protein); PCANC_11132 (Cellulase domain-containing protein); PCANC_14340 (Uncharacterized protein); PCANC_12198 (Uncharacterized protein); PCANC_07598 (Uncharacterized protein); PCANC_01361 (Uncharacterized protein); PCANC_05991 (Beta-glucosidase); PCANC_02514 (Uncharacterized protein); PCANC_05315 (DUF2183 domain-containing protein); PCANC_02371 (Uncharacterized protein); PCANC_03520 (Uncharacterized protein); PCANC_01136 (Uncharacterized protein); PCANC_00922 (Uncharacterized protein); PCANC_01008 (Uncharacterized protein); PCANC_00508 (Cellulase domain-containing protein) -> Mixed, incl. Beta-glucosidase activity, and 1,3-beta-D-glucan synthase activity
PCANC_19341 (Cellulase domain-containing protein); PCANC_13629 (Fn3_like domain-containing protein); PCANC_21889 (Cellulase domain-containing protein); PCANC_21169 (Uncharacterized protein); PCANC_20244 (Beta-glucosidase); PCANC_15608 (Rick_17kDa_Anti domain-containing protein); PCANC_13913 (Uncharacterized protein); PCANC_10939 (Cellulase domain-containing protein); PCANC_05511 (Cellulase domain-containing protein); PCANC_02959 (Cellulase domain-containing protein); PCANC_23171 (Cellulase domain-containing protein); PCANC_19001 (Uncharacterized protein); PCANC_01153 (Cellulase domain-containing protein); PCANC_12244 (Rick_17kDa_Anti domain-containing protein); PCANC_17635 (Cellulase domain-containing protein); PCANC_16304 (Uncharacterized protein); PCANC_14841 (1,3-beta-glucanosyltransferase); PCANC_16787 (Uncharacterized protein); PCANC_09332 (Uncharacterized protein); PCANC_08376 (Cellulase domain-containing protein); PCANC_03306 (Cellulase domain-containing protein); PCANC_13258 (Cellulase domain-containing protein); PCANC_13795 (FKS1_dom1 domain-containing protein); PCANC_08391 (Uncharacterized protein); PCANC_08813 (Cellulase domain-containing protein); PCANC_11132 (Cellulase domain-containing protein); PCANC_14340 (Uncharacterized protein); PCANC_12198 (Uncharacterized protein); PCANC_07598 (Uncharacterized protein); PCANC_01361 (Uncharacterized protein); PCANC_05991 (Beta-glucosidase); PCANC_02514 (Uncharacterized protein); PCANC_05315 (DUF2183 domain-containing protein); PCANC_03520 (Uncharacterized protein); PCANC_01136 (Uncharacterized protein); PCANC_01008 (Uncharacterized protein); PCANC_00508 (Cellulase domain-containing protein) -> Mixed, incl. Beta-glucosidase activity, and 1,3-beta-D-glucan synthase activity
PCANC_13629 (Fn3_like domain-containing protein); PCANC_21889 (Cellulase domain-containing protein); PCANC_21169 (Uncharacterized protein); PCANC_20244 (Beta-glucosidase); PCANC_15608 (Rick_17kDa_Anti domain-containing protein); PCANC_10939 (Cellulase domain-containing protein); PCANC_02959 (Cellulase domain-containing protein); PCANC_23171 (Cellulase domain-containing protein); PCANC_01153 (Cellulase domain-containing protein); PCANC_12244 (Rick_17kDa_Anti domain-containing protein); PCANC_17635 (Cellulase domain-containing protein); PCANC_14841 (1,3-beta-glucanosyltransferase); PCANC_09332 (Uncharacterized protein); PCANC_08376 (Cellulase domain-containing protein); PCANC_03306 (Cellulase domain-containing protein); PCANC_13258 (Cellulase domain-containing protein); PCANC_13795 (FKS1_dom1 domain-containing protein); PCANC_08813 (Cellulase domain-containing protein); PCANC_11132 (Cellulase domain-containing protein); PCANC_12198 (Uncharacterized protein); PCANC_05991 (Beta-glucosidase); PCANC_02514 (Uncharacterized protein); PCANC_05315 (DUF2183 domain-containing protein); PCANC_03520 (Uncharacterized protein); PCANC_01136 (Uncharacterized protein) -> Beta-glucosidase activity, and 1,3-beta-D-glucan synthase activity
PCANC_21889 (Cellulase domain-containing protein); PCANC_21169 (Uncharacterized protein); PCANC_20244 (Beta-glucosidase); PCANC_10939 (Cellulase domain-containing protein); PCANC_02959 (Cellulase domain-containing protein); PCANC_01153 (Cellulase domain-containing protein); PCANC_17635 (Cellulase domain-containing protein); PCANC_14841 (1,3-beta-glucanosyltransferase); PCANC_09332 (Uncharacterized protein); PCANC_03306 (Cellulase domain-containing protein); PCANC_13258 (Cellulase domain-containing protein); PCANC_13795 (FKS1_dom1 domain-containing protein); PCANC_08813 (Cellulase domain-containing protein); PCANC_05991 (Beta-glucosidase); PCANC_02514 (Uncharacterized protein); PCANC_03520 (Uncharacterized protein); PCANC_01136 (Uncharacterized protein) -> Beta-glucosidase activity, and Glycosyl hydrolases family 32
PCANC_21889 (Cellulase domain-containing protein); PCANC_20244 (Beta-glucosidase); PCANC_10939 (Cellulase domain-containing protein); PCANC_01153 (Cellulase domain-containing protein); PCANC_17635 (Cellulase domain-containing protein); PCANC_13258 (Cellulase domain-containing protein); PCANC_13795 (FKS1_dom1 domain-containing protein); PCANC_08813 (Cellulase domain-containing protein); PCANC_05991 (Beta-glucosidase); PCANC_02514 (Uncharacterized protein); PCANC_03520 (Uncharacterized protein); PCANC_01136 (Uncharacterized protein) -> Beta-glucosidase activity, and Glycosyl hydrolases family 32
PCANC_20244 (Beta-glucosidase); PCANC_01153 (Cellulase domain-containing protein); PCANC_17635 (Cellulase domain-containing protein); PCANC_08813 (Cellulase domain-containing protein); PCANC_03520 (Uncharacterized protein); PCANC_01136 (Uncharacterized protein) -> Glucan exo-1,3-beta-glucosidase activity, and alpha-1,4-glucosidase activity
PCANC_27802 (Uncharacterized protein); PCANC_26350 (Casein kinase II subunit beta); PCANC_24327 (Uncharacterized protein); PCANC_17817 (C-CAP/cofactor C-like domain-containing protein); PCANC_19167 (Casein kinase II subunit beta); PCANC_15953 (Rieske domain-containing protein); PCANC_08524 (Kinesin motor domain-containing protein); PCANC_11835 (GH131_N domain-containing protein); PCANC_01569 (Uncharacterized protein); PCANC_28154 (Uncharacterized protein); PCANC_25473 (BAH domain-containing protein); PCANC_28180 (Uncharacterized protein); PCANC_25419 (SWIM-type domain-containing protein); PCANC_27951 (Uncharacterized protein); PCANC_21783 (Uncharacterized protein); PCANC_24666 (Uncharacterized protein); PCANC_23054 (Uncharacterized protein); PCANC_20764 (Uncharacterized protein); PCANC_15050 (Uncharacterized protein); PCANC_15442 (Protein kinase domain-containing protein); PCANC_14840 (Uncharacterized protein); PCANC_13132 (BAH domain-containing protein); PCANC_12127 (SWIM-type domain-containing protein); PCANC_10053 (Uncharacterized protein); PCANC_08556 (Uncharacterized protein); PCANC_12109 (Casein kinase II subunit beta); PCANC_07891 (Casein kinase II subunit beta); PCANC_04223 (C-CAP/cofactor C-like domain-containing protein); PCANC_04701 (Uncharacterized protein) -> Mixed, incl. Protein kinase CK2 complex, and Lysine-acetylated histone binding
PCANC_19341 (Cellulase domain-containing protein); PCANC_13913 (Uncharacterized protein); PCANC_05511 (Cellulase domain-containing protein); PCANC_19001 (Uncharacterized protein); PCANC_16304 (Uncharacterized protein); PCANC_16787 (Uncharacterized protein); PCANC_08391 (Uncharacterized protein); PCANC_14340 (Uncharacterized protein); PCANC_07598 (Uncharacterized protein); PCANC_01361 (Uncharacterized protein); PCANC_01008 (Uncharacterized protein); PCANC_00508 (Cellulase domain-containing protein) -> Mixed, incl. Profilin binding, and Beta-glucosidase activity
PCANC_13913 (Uncharacterized protein); PCANC_16304 (Uncharacterized protein); PCANC_07598 (Uncharacterized protein); PCANC_01008 (Uncharacterized protein); PCANC_00508 (Cellulase domain-containing protein) -> Profilin binding, and Glucan exo-1,3-beta-glucosidase activity
PCANC_27802 (Uncharacterized protein); PCANC_26350 (Casein kinase II subunit beta); PCANC_24327 (Uncharacterized protein); PCANC_17817 (C-CAP/cofactor C-like domain-containing protein); PCANC_19167 (Casein kinase II subunit beta); PCANC_15953 (Rieske domain-containing protein); PCANC_08524 (Kinesin motor domain-containing protein); PCANC_11835 (GH131_N domain-containing protein); PCANC_01569 (Uncharacterized protein); PCANC_25473 (BAH domain-containing protein); PCANC_25419 (SWIM-type domain-containing protein); PCANC_27951 (Uncharacterized protein); PCANC_24666 (Uncharacterized protein); PCANC_23054 (Uncharacterized protein); PCANC_20764 (Uncharacterized protein); PCANC_15050 (Uncharacterized protein); PCANC_15442 (Protein kinase domain-containing protein); PCANC_13132 (BAH domain-containing protein); PCANC_10053 (Uncharacterized protein); PCANC_08556 (Uncharacterized protein); PCANC_12109 (Casein kinase II subunit beta); PCANC_07891 (Casein kinase II subunit beta); PCANC_04223 (C-CAP/cofactor C-like domain-containing protein); PCANC_04701 (Uncharacterized protein) -> Mixed, incl. Protein kinase CK2 complex, and Lysine-acetylated histone binding
PCANC_22186 (Uncharacterized protein); PCANC_14061 (Uncharacterized protein); PCANC_03144 (Uncharacterized protein); PCANC_27089 (Uncharacterized protein); PCANC_02371 (Uncharacterized protein); PCANC_00922 (Uncharacterized protein) -> Mixed, incl. Mis12-Mtw1 protein family, and Beta-1,4-mannosyltransferase Bre-3/Egh
PCANC_26234 (Uncharacterized protein); PCANC_16700 (Uncharacterized protein); PCANC_16699 (Uncharacterized protein); PCANC_02469 (Uncharacterized protein); PCANC_20997 (Uncharacterized protein); PCANC_11093 (Uncharacterized protein); PCANC_11094 (Uncharacterized protein); PCANC_04317 (Uncharacterized protein) -> Oxidoreductase activity, acting on NAD(P)H, oxygen as acceptor, and NMT1/THI5 like
PCANC_26891 (Sterol 3-beta-glucosyltransferase); PCANC_21647 (Uncharacterized protein); PCANC_27177 (Uncharacterized protein); PCANC_25963 (Methyltransf_2 domain-containing protein); PCANC_23873 (Glyco_transf_28 domain-containing protein); PCANC_13887 (Uncharacterized protein); PCANC_13769 (Uncharacterized protein); PCANC_12666 (Sterol 3-beta-glucosyltransferase); PCANC_12262 (Methyltransf_2 domain-containing protein); PCANC_01583 (Methyltransf_2 domain-containing protein); PCANC_07411 (Methyltransf_2 domain-containing protein); PCANC_25094 (Methyltransf_2 domain-containing protein); PCANC_14833 (Uncharacterized protein); PCANC_12832 (Glucosamine 6-phosphate N-acetyltransferase); PCANC_05708 (Methyltransf_2 domain-containing protein); PCANC_06428 (Methyltransf_2 domain-containing protein); PCANC_09907 (Uncharacterized protein); PCANC_12200 (Glyco_transf_28 domain-containing protein); PCANC_07268 (Methyltransf_2 domain-containing protein); PCANC_03264 (Methyltransf_2 domain-containing protein) -> O-methyltransferase domain, and Lipid glycosylation
PCANC_21647 (Uncharacterized protein); PCANC_25963 (Methyltransf_2 domain-containing protein); PCANC_23873 (Glyco_transf_28 domain-containing protein); PCANC_13887 (Uncharacterized protein); PCANC_13769 (Uncharacterized protein); PCANC_12666 (Sterol 3-beta-glucosyltransferase); PCANC_01583 (Methyltransf_2 domain-containing protein); PCANC_07411 (Methyltransf_2 domain-containing protein); PCANC_14833 (Uncharacterized protein); PCANC_05708 (Methyltransf_2 domain-containing protein); PCANC_09907 (Uncharacterized protein); PCANC_03264 (Methyltransf_2 domain-containing protein) -> Mixed, incl. Aflatoxin biosynthesis, and Grap2 and cyclin-D-interacting
PCANC_21647 (Uncharacterized protein); PCANC_23873 (Glyco_transf_28 domain-containing protein); PCANC_13769 (Uncharacterized protein); PCANC_12666 (Sterol 3-beta-glucosyltransferase); PCANC_01583 (Methyltransf_2 domain-containing protein); PCANC_03264 (Methyltransf_2 domain-containing protein) -> Aflatoxin biosynthesis, and UDP-glucuronosyl/UDP-glucosyltransferase
PCANC_27802 (Uncharacterized protein); PCANC_26350 (Casein kinase II subunit beta); PCANC_24327 (Uncharacterized protein); PCANC_17817 (C-CAP/cofactor C-like domain-containing protein); PCANC_19167 (Casein kinase II subunit beta); PCANC_15953 (Rieske domain-containing protein); PCANC_08524 (Kinesin motor domain-containing protein); PCANC_11835 (GH131_N domain-containing protein); PCANC_01569 (Uncharacterized protein); PCANC_25473 (BAH domain-containing protein); PCANC_24666 (Uncharacterized protein); PCANC_23054 (Uncharacterized protein); PCANC_15050 (Uncharacterized protein); PCANC_15442 (Protein kinase domain-containing protein); PCANC_13132 (BAH domain-containing protein); PCANC_12109 (Casein kinase II subunit beta); PCANC_07891 (Casein kinase II subunit beta); PCANC_04223 (C-CAP/cofactor C-like domain-containing protein); PCANC_04701 (Uncharacterized protein) -> Mixed, incl. Protein kinase CK2 complex, and Lysine-acetylated histone binding
PCANC_26891 (Sterol 3-beta-glucosyltransferase); PCANC_27177 (Uncharacterized protein); PCANC_12262 (Methyltransf_2 domain-containing protein); PCANC_25094 (Methyltransf_2 domain-containing protein); PCANC_12832 (Glucosamine 6-phosphate N-acetyltransferase); PCANC_06428 (Methyltransf_2 domain-containing protein); PCANC_12200 (Glyco_transf_28 domain-containing protein); PCANC_07268 (Methyltransf_2 domain-containing protein) -> O-methyltransferase domain, and Lipid glycosylation
PCANC_27802 (Uncharacterized protein); PCANC_24327 (Uncharacterized protein); PCANC_08524 (Kinesin motor domain-containing protein); PCANC_11835 (GH131_N domain-containing protein); PCANC_01569 (Uncharacterized protein); PCANC_24666 (Uncharacterized protein) -> Mixed, incl. YDR124W-like, and Glycoside hydrolase 131, catalytic N-terminal
PCANC_15085 (Uncharacterized protein); PCANC_17608 (Uncharacterized protein); PCANC_15878 (Trehalase); PCANC_20839 (Uncharacterized protein); PCANC_13564 (Uncharacterized protein); PCANC_17016 (Alpha-amylase); PCANC_19162 (Uncharacterized protein); PCANC_12970 (Aamy domain-containing protein); PCANC_15112 (Uncharacterized protein); PCANC_20153 (Trehalase); PCANC_06101 (Uncharacterized protein); PCANC_08073 (Uncharacterized protein); PCANC_09854 (Uncharacterized protein); PCANC_09850 (Uncharacterized protein); PCANC_09851 (Uncharacterized protein); PCANC_08636 (Aamy domain-containing protein); PCANC_07868 (Uncharacterized protein); PCANC_15748 (Uncharacterized protein); PCANC_16284 (Glycogen [starch] synthase); PCANC_07853 (Glyco_transf_20 domain-containing protein); NCS2 (Cytoplasmic tRNA 2-thiolation protein 2); PCANC_12257 (Glyco_trans_2-like domain-containing protein); PCANC_15821 (Uncharacterized protein); PCANC_05676 (Uncharacterized protein); PCANC_14900 (Uncharacterized protein); PCANC_14688 (Alpha-amylase); PCANC_28388 (Glyco_transf_20 domain-containing protein); PCANC_10082 (Glyco_transf_20 domain-containing protein); PCANC_09636 (Uncharacterized protein); PCANC_14169 (Trehalose 6-phosphate phosphatase); PCANC_07883 (Uncharacterized protein); PCANC_10624 (Uncharacterized protein); PCANC_05672 (Uncharacterized protein); PCANC_05673 (Uncharacterized protein); PCANC_01555 (Uncharacterized protein); PCANC_03869 (Aamy domain-containing protein); PCANC_04122 (Trehalase); PCANC_00025 (Aamy domain-containing protein) -> Trehalose metabolic process, and Glycogen biosynthetic process
PCANC_15085 (Uncharacterized protein); PCANC_17608 (Uncharacterized protein); PCANC_15878 (Trehalase); PCANC_20839 (Uncharacterized protein); PCANC_13564 (Uncharacterized protein); PCANC_17016 (Alpha-amylase); PCANC_12970 (Aamy domain-containing protein); PCANC_15112 (Uncharacterized protein); PCANC_20153 (Trehalase); PCANC_06101 (Uncharacterized protein); PCANC_08073 (Uncharacterized protein); PCANC_09854 (Uncharacterized protein); PCANC_09850 (Uncharacterized protein); PCANC_09851 (Uncharacterized protein); PCANC_08636 (Aamy domain-containing protein); PCANC_15748 (Uncharacterized protein); PCANC_16284 (Glycogen [starch] synthase); PCANC_07853 (Glyco_transf_20 domain-containing protein); NCS2 (Cytoplasmic tRNA 2-thiolation protein 2); PCANC_12257 (Glyco_trans_2-like domain-containing protein); PCANC_15821 (Uncharacterized protein); PCANC_14900 (Uncharacterized protein); PCANC_14688 (Alpha-amylase); PCANC_28388 (Glyco_transf_20 domain-containing protein); PCANC_10082 (Glyco_transf_20 domain-containing protein); PCANC_09636 (Uncharacterized protein); PCANC_14169 (Trehalose 6-phosphate phosphatase); PCANC_10624 (Uncharacterized protein); PCANC_05672 (Uncharacterized protein); PCANC_01555 (Uncharacterized protein); PCANC_03869 (Aamy domain-containing protein); PCANC_04122 (Trehalase); PCANC_00025 (Aamy domain-containing protein) -> Trehalose metabolic process, and Glycogen biosynthetic process
PCANC_17608 (Uncharacterized protein); PCANC_15878 (Trehalase); PCANC_20839 (Uncharacterized protein); PCANC_13564 (Uncharacterized protein); PCANC_12970 (Aamy domain-containing protein); PCANC_20153 (Trehalase); PCANC_09850 (Uncharacterized protein); PCANC_15748 (Uncharacterized protein); PCANC_16284 (Glycogen [starch] synthase); PCANC_07853 (Glyco_transf_20 domain-containing protein); NCS2 (Cytoplasmic tRNA 2-thiolation protein 2); PCANC_15821 (Uncharacterized protein); PCANC_14900 (Uncharacterized protein); PCANC_28388 (Glyco_transf_20 domain-containing protein); PCANC_10082 (Glyco_transf_20 domain-containing protein); PCANC_09636 (Uncharacterized protein); PCANC_14169 (Trehalose 6-phosphate phosphatase); PCANC_10624 (Uncharacterized protein); PCANC_03869 (Aamy domain-containing protein); PCANC_04122 (Trehalase); PCANC_00025 (Aamy domain-containing protein) -> Mixed, incl. Glycogen biosynthetic process, and Glycosyl transferase, family 20
PCANC_17608 (Uncharacterized protein); PCANC_20839 (Uncharacterized protein); PCANC_13564 (Uncharacterized protein); PCANC_12970 (Aamy domain-containing protein); PCANC_15748 (Uncharacterized protein); PCANC_16284 (Glycogen [starch] synthase); NCS2 (Cytoplasmic tRNA 2-thiolation protein 2); PCANC_15821 (Uncharacterized protein); PCANC_14900 (Uncharacterized protein); PCANC_09636 (Uncharacterized protein); PCANC_10624 (Uncharacterized protein); PCANC_00025 (Aamy domain-containing protein) -> Glycogen biosynthetic process, and ALG11 mannosyltransferase
PCANC_20839 (Uncharacterized protein); PCANC_12970 (Aamy domain-containing protein); NCS2 (Cytoplasmic tRNA 2-thiolation protein 2); PCANC_15821 (Uncharacterized protein); PCANC_14900 (Uncharacterized protein); PCANC_10624 (Uncharacterized protein) -> Glycosyl transferase, family 1, and Glycogen biosynthetic process
PCANC_15878 (Trehalase); PCANC_20153 (Trehalase); PCANC_07853 (Glyco_transf_20 domain-containing protein); PCANC_10082 (Glyco_transf_20 domain-containing protein); PCANC_14169 (Trehalose 6-phosphate phosphatase) -> Trehalase, and Glycosyltransferase family 20
PCANC_15085 (Uncharacterized protein); PCANC_06101 (Uncharacterized protein); PCANC_08636 (Aamy domain-containing protein); PCANC_12257 (Glyco_trans_2-like domain-containing protein); PCANC_14688 (Alpha-amylase) -> Alpha amylase, catalytic domain, and Glycoside hydrolase family 65, C-terminal
PCANC_10384 (Dolichol-phosphate mannosyltransferase subunit 1); PCANC_22028 (Phosphoacetylglucosamine mutase); PCANC_24650 (NTP_transferase domain-containing protein); PCANC_15848 (Uncharacterized protein); PCANC_09438 (Uncharacterized protein); PCANC_02292 (Epimerase domain-containing protein); PCANC_03399 (Phosphoacetylglucosamine mutase); PCANC_06017 (UDP-glucose 6-dehydrogenase); PCANC_07275 (NAD(P)-bd_dom domain-containing protein); PCANC_27151 (Phosphomannomutase); PCANC_18839 (NAD(P)-bd_dom domain-containing protein); PCANC_20230 (NTP_transferase domain-containing protein); PCANC_21567 (UTP--glucose-1-phosphate uridylyltransferase); PCANC_18713 (Uncharacterized protein); PCANC_15752 (NTP_transferase domain-containing protein); PCANC_18254 (NTP_transferase domain-containing protein); PCANC_13664 (Phosphomannomutase); PCANC_10696 (Uncharacterized protein); PCANC_13091 (Uncharacterized protein); PCANC_21278 (Uncharacterized protein); PCANC_01461 (Dolichol-phosphate mannosyltransferase subunit 1) -> Nucleotide-sugar metabolic process, and DPM1-like
PCANC_10384 (Dolichol-phosphate mannosyltransferase subunit 1); PCANC_15848 (Uncharacterized protein); PCANC_02292 (Epimerase domain-containing protein); PCANC_18839 (NAD(P)-bd_dom domain-containing protein); PCANC_20230 (NTP_transferase domain-containing protein); PCANC_15752 (NTP_transferase domain-containing protein); PCANC_18254 (NTP_transferase domain-containing protein); PCANC_13664 (Phosphomannomutase); PCANC_10696 (Uncharacterized protein); PCANC_01461 (Dolichol-phosphate mannosyltransferase subunit 1) -> Synthesis of GDP-mannose, and DPM1-like
